MapMan bin: RNA biosynthesis > RNA polymerase II-dependent transcription > transcription initiation > TFIIh basal transcription factor complex > core module > component TFB5
Species: Dioscorea dumetorum
Database: MapMan bin assignment (PLAZA 5.0)
Identifier: 15.3.3.5.1.7
Parent bin: RNA biosynthesis > RNA polymerase II-dependent transcription > transcription initiation > TFIIh basal transcription factor complex > core module

Genes assigned to this bin (1):
- DDU469G0434
